Cell cycle organisation > mitosis and meiosis > meiotic recombination > meiotic crossover > FANCM-MHF DNA remodeling complex > component MHF2
Brassica napus, MapMan bin assignment (PLAZA 5.0)

Identifier: 13.3.5.5.4.3
Parent bin: Cell cycle organisation > mitosis and meiosis > meiotic recombination > meiotic crossover > FANCM-MHF DNA remodeling complex

Genes assigned to this bin (3):
- C06p52680
- A07p44000
- C03p92780
